One subsystem of EMBL GEMs Haliea salexigens DSM 19537, a genome-scale metabolic model of Haliea salexigens DSM 19537: 5 reactions and 4 genes.
The model file names no subsystems; reactions are grouped by the subsystem or pathway that their identifiers have in BiGG, VMH, KEGG or MetaCyc, so a group may be only a fragment of its pathway.

1. Acetyl CoA C acyltransferase  decanoyl CoA, EC 2.3.1.16
   Acetyl-CoA + Decanoyl CoA <=> 3-Oxododecanoyl-CoA + CoA  (cytosol)

2. Acetyl CoA C acyltransferase  dodecanoyl CoA
   Acetyl-CoA + Dodecanoyl CoA n C120CoA <=> 3-Oxotetradecanoyl-CoA + CoA  (cytosol)

3. Acyl CoA dehydrogenase  decanoyl CoA, EC 1.1.1, 1.3.99.3
   NAD+ + Decanoyl CoA <=> Trans-Dec-2-enoyl-CoA + H+ + NADH  (cytosol)
   Genes: G533_RS0101355 [WP_027948405_1] or G533_RS0116710 [WP_027950956_1]

4. Acyl CoA dehydrogenase  dodecanoyl CoA
   NAD+ + Dodecanoyl CoA n C120CoA <=> H+ + NADH + Trans Dodec 2 enoyl CoA  (cytosol)
   Genes: G533_RS0101355 [WP_027948405_1] or G533_RS0116710 [WP_027950956_1]

5. B-ketoacyl synthetase (n-C14:0), EC 2.3.1.41
   Acetyl-CoA + 17 H+ + 6 Malonyl-CoA + 12 NADPH => 6 CO2 + 7 CoA + 5 H2O + 12 NADP+ + Tetradecanoate (n-C14:0)  (cytosol)
   Genes: G533_RS0105750 [WP_027949142_1] and G533_RS23665 [WP_051230586_1]

Genes: G533_RS0101355, G533_RS0116710, G533_RS0105750, G533_RS23665

Subsystem: Lipids